Glycerolipid metabolism in Amphilophus citrinellus

Class: Lipid metabolism. Proteins placed by automatic annotation (unreviewed entries).

Member: diacylglycerol kinase (ATP) (EC 2.7.1.107). Genes: ENSACIG00000003894.1 (A0A3Q0R436), ENSACIG00000007048.1 (A0A3Q0RFS3)
  a 1,2-diacyl-sn-glycerol + ATP = a 1,2-diacyl-sn-glycero-3-phosphate + ADP + H(+) [RHEA:10272]
  1,2-di-(9Z-octadecenoyl)-sn-glycerol + ATP = 1,2-di-(9Z-octadecenoyl)-sn-glycero-3-phosphate + ADP + H(+) [RHEA:40327]
Member: diacylglycerol kinase (ATP) (EC 2.7.1.107). Genes: ENSACIG00000018820.1 (A0A3Q0SM55)
  a 1,2-diacyl-sn-glycerol + ATP = a 1,2-diacyl-sn-glycero-3-phosphate + ADP + H(+) [RHEA:10272]
  1,2-di-(9Z-octadecenoyl)-sn-glycerol + ATP = 1,2-di-(9Z-octadecenoyl)-sn-glycero-3-phosphate + ADP + H(+) [RHEA:40327]
  1-octadecanoyl-2-(5Z,8Z,11Z,14Z-eicosatetraenoyl)-sn-glycerol + ATP = 1-octadecanoyl-2-(5Z,8Z,11Z,14Z-eicosatetraenoyl)-sn-glycero-3-phosphate + ADP + H(+) [RHEA:40323]
Member: diacylglycerol kinase (ATP) (EC 2.7.1.107). Genes: ENSACIG00000009009.1 (A0A3Q0RM22)
  a 1,2-diacyl-sn-glycerol + ATP = a 1,2-diacyl-sn-glycero-3-phosphate + ADP + H(+) [RHEA:10272]
  1,2-di-(9Z-octadecenoyl)-sn-glycerol + ATP = 1,2-di-(9Z-octadecenoyl)-sn-glycero-3-phosphate + ADP + H(+) [RHEA:40327]
  1-octadecanoyl-2-(5Z,8Z,11Z,14Z-eicosatetraenoyl)-sn-glycerol + ATP = 1-octadecanoyl-2-(5Z,8Z,11Z,14Z-eicosatetraenoyl)-sn-glycero-3-phosphate + ADP + H(+) [RHEA:40323]
  1,2-didecanoyl-sn-glycerol + ATP = 1,2-didecanoyl-sn-glycero-3-phosphate + ADP + H(+) [RHEA:43428]
Member: diacylglycerol kinase (ATP) (EC 2.7.1.107); alkylglycerol kinase (EC 2.7.1.93). Genes: ENSACIG00000013521.1 (A0A3Q0RY04)
  a 1,2-diacyl-sn-glycerol + ATP = a 1,2-diacyl-sn-glycero-3-phosphate + ADP + H(+) [RHEA:10272]
  1,2-di-(9Z-octadecenoyl)-sn-glycerol + ATP = 1,2-di-(9Z-octadecenoyl)-sn-glycero-3-phosphate + ADP + H(+) [RHEA:40327]
  1-octadecanoyl-2-(5Z,8Z,11Z,14Z-eicosatetraenoyl)-sn-glycerol + ATP = 1-octadecanoyl-2-(5Z,8Z,11Z,14Z-eicosatetraenoyl)-sn-glycero-3-phosphate + ADP + H(+) [RHEA:40323]
  1,2-didecanoyl-sn-glycerol + ATP = 1,2-didecanoyl-sn-glycero-3-phosphate + ADP + H(+) [RHEA:43428]
  1-O-hexadecyl-2-acetyl-sn-glycerol + ATP = 1-O-hexadecyl-2-acetyl-sn-glycero-3-phosphate + ADP + H(+) [RHEA:41676]
  1-O-alkyl-2-acyl-sn-glycerol + ATP = 1-O-alkyl-2-acyl-sn-glycero-3-phosphate + ADP + H(+) [RHEA:44072]
  a 1-O-alkyl-sn-glycerol + ATP = a 1-O-alkyl-sn-glycero-3-phosphate + ADP + H(+) [RHEA:16937]
  1-O-hexadecyl-sn-glycerol + ATP = 1-O-hexadecyl-sn-glycero-3-phosphate + ADP + H(+) [RHEA:41672]
  1-O-hexadecyl-2-(9Z-octadecenoyl)-sn-glycerol + ATP = 1-O-hexadecyl-2-(9Z-octadecenoyl)-sn-glycero-3-phosphate + ADP + H(+) [RHEA:40407]
  1-O-hexadecyl-2-(5Z,8Z,11Z,14Z-eicosatetraenoyl)-sn-glycerol + ATP = 1-O-hexadecyl-2-(5Z,8Z,11Z,14Z-eicosatetraenoyl)-sn-glycero-3-phosphate + ADP + H(+) [RHEA:40403]
  1-hexadecanoyl-2-(9Z-octadecenoyl)-sn-glycerol + ATP = 1-hexadecanoyl-2-(9Z-octadecenoyl)-sn-glycero-3-phosphate + ADP + H(+) [RHEA:43416]
  2-(9Z-octadecenoyl)-glycerol + ATP = 2-(9Z-octadecenoyl)-sn-glycero-3-phosphate + ADP + H(+) [RHEA:63328]
  1,2-dihexadecanoyl-sn-glycerol + ATP = 1,2-dihexadecanoyl-sn-glycero-3-phosphate + ADP + H(+) [RHEA:63324]
Member: diacylglycerol kinase (ATP) (EC 2.7.1.107). Genes: ENSACIG00000020008.1 (A0A3Q0T0Q1)
  a 1,2-diacyl-sn-glycerol + ATP = a 1,2-diacyl-sn-glycero-3-phosphate + ADP + H(+) [RHEA:10272]
  1,2-di-(9Z-octadecenoyl)-sn-glycerol + ATP = 1,2-di-(9Z-octadecenoyl)-sn-glycero-3-phosphate + ADP + H(+) [RHEA:40327]
  1-octadecanoyl-2-(9Z,12Z)-octadecadienoyl-sn-glycerol + ATP = 1-octadecanoyl-2-(9Z,12Z-octadecadienoyl)-sn-glycero-3-phosphate + ADP + H(+) [RHEA:40339]
  1-eicosanoyl-2-(5Z,8Z,11Z,14Z)-eicosatetraenoyl-sn-glycerol + ATP = 1-eicosanoyl-2-(5Z,8Z,11Z,14Z)-eicosatetraenoyl-sn-glycero-3-phosphate + ADP + H(+) [RHEA:40331]
  1,2-di-(5Z,8Z,11Z,14Z)-eicosatetraenoyl-sn-glycerol + ATP = 1,2-di-(5Z,8Z,11Z,14Z)-eicosatetraenoyl-sn-glycero-3-phosphate + ADP + H(+) [RHEA:40351]
  1-hexadecanoyl-2-(5Z,8Z,11Z,14Z-eicosatetraenoyl)-sn-glycerol + ATP = 1-hexadecanoyl-2-(5Z,8Z,11Z,14Z-eicosatetraenoyl)-sn-glycero-3-phosphate + ADP + H(+) [RHEA:40335]
  1,2-di-(9Z,12Z-octadecadienoyl)-sn-glycerol + ATP = 1,2-di-(9Z,12Z-octadecadienoyl)-sn-glycero-3-phosphate + ADP + H(+) [RHEA:40355]
Member: diacylglycerol kinase (ATP) (EC 2.7.1.107); ceramide kinase (EC 2.7.1.138); acylglycerol kinase (EC 2.7.1.94). Genes: ENSACIG00000010419.1 (A0A3Q0RZ00)
  a 1,2-diacyl-sn-glycerol + ATP = a 1,2-diacyl-sn-glycero-3-phosphate + ADP + H(+) [RHEA:10272]
  1,2-di-(9Z-octadecenoyl)-sn-glycerol + ATP = 1,2-di-(9Z-octadecenoyl)-sn-glycero-3-phosphate + ADP + H(+) [RHEA:40327]
  1-hexadecanoyl-sn-glycerol + ATP = 1-hexadecanoyl-sn-glycero-3-phosphate + ADP + H(+) [RHEA:43308]
  N-(hexanoyl)sphing-4-enine + ATP = N-hexanoylsphing-4-enine 1-phosphate + ADP + H(+) [RHEA:43312]
  2-(5Z,8Z,11Z,14Z-eicosatetraenoyl)-glycerol + ATP = 2-(5Z,8Z,11Z,14Z-eicosatetraenoyl)-sn-glycero-3-phosphate + ADP + H(+) [RHEA:43316]
  a 1-acyl-sn-glycerol + ATP = a 1-acyl-sn-glycero-3-phosphate + ADP + H(+) [RHEA:33747]
  1-(5Z,8Z,11Z,14Z-eicosatetraenoyl)-sn-glycerol + ATP = 1-(5Z,8Z,11Z,14Z-eicosatetraenoyl)-sn-glycero-3-phosphate + ADP + H(+) [RHEA:43328]
  1-(9Z-octadecenoyl)-sn-glycerol + ATP = 1-(9Z-octadecenoyl)-sn-glycero-3-phosphate + ADP + H(+) [RHEA:41079]
  an N-acylsphing-4-enine + ATP = an N-acylsphing-4-enine 1-phosphate + ADP + H(+) [RHEA:17929]
  a 2-acylglycerol + ATP = a 2-acyl-sn-glycerol 3-phosphate + ADP + H(+) [RHEA:39847]
  a monoacylglycerol + ATP = a monoacyl-sn-glycero-3-phosphate + ADP + H(+) [RHEA:19293]
Member: retinol O-fatty-acyltransferase (EC 2.3.1.76); diacylglycerol O-acyltransferase (EC 2.3.1.20). Genes: ENSACIG00000013626.1 (A0A3Q0SAM6)
  hexadecane-1,2-diol + hexadecanoyl-CoA = 2-hydroxyhexadecyl hexadecanoate + CoA [RHEA:38171]
  2-(9Z-octadecenoyl)-glycerol + hexadecanoyl-CoA = 1-hexadecanoyl-2-(9Z-octadecenoyl)-sn-glycerol + CoA [RHEA:38071]
  all-trans-retinol + an acyl-CoA = an all-trans-retinyl ester + CoA [RHEA:11488]
  1,2-di-(9Z-octadecenoyl)-glycerol + (9Z)-octadecenoate + H(+) = 1,2,3-tri-(9Z-octadecenoyl)-glycerol + H2O [RHEA:38379]
  1-octadecanoyl-2-(5Z,8Z,11Z,14Z-eicosatetraenoyl)-sn-glycerol + (9Z)-octadecenoyl-CoA = 1-octadecanoyl-2-(5Z,8Z,11Z,14Z)-eicosatetraenoyl-3-(9Z)-octadecenoyl-sn-glycerol + CoA [RHEA:38307]
  13-cis-retinol + hexadecanoyl-CoA = 13-cis-retinyl hexadecanoate + CoA [RHEA:55296]
  1,2-di-(9Z-octadecenoyl)-sn-glycerol + (9Z)-octadecenoyl-CoA = 1,2,3-tri-(9Z-octadecenoyl)-glycerol + CoA [RHEA:38219]
  hexadecan-1-ol + hexadecanoyl-CoA = hexadecyl hexadecanoate + CoA [RHEA:38167]
  2-(9Z-octadecenoyl)-glycerol + (9Z)-octadecenoyl-CoA = 1,2-di-(9Z-octadecenoyl)-sn-glycerol + CoA [RHEA:37911]
  1-(9Z-octadecenoyl)-glycerol + (9Z)-octadecenoyl-CoA = 1,2-di-(9Z-octadecenoyl)-glycerol + CoA [RHEA:37915]
  1-O-(9Z-octadecenyl)-glycerol + (9Z)-octadecenoyl-CoA = 1-O-(9Z-octadecyl)-3-(9Z-octadecenoyl)-glycerol + CoA [RHEA:55340]
  1-O-(9Z-octadecyl)-3-(9Z-octadecenoyl)-glycerol + (9Z)-octadecenoyl-CoA = 1-O-(9Z-octadecenyl)-2,3-di-(9Z-octadecenoyl)glycerol + CoA [RHEA:55344]
  hexadecane-1,2-diol + 2 hexadecanoyl-CoA = 1,2-O,O-dihexadecanoyl-1,2-hexadecanediol + 2 CoA [RHEA:38211]
  1,2-di-(9Z-octadecenoyl)-sn-glycerol + hexadecanoyl-CoA = 1,2-di-(9Z)-octadecenoyl-3-hexadecanoyl-sn-glycerol + CoA [RHEA:38163]
  2,3-di-(9Z)-octadecenoyl-sn-glycerol + (9Z)-octadecenoyl-CoA = 1,2,3-tri-(9Z-octadecenoyl)-glycerol + CoA [RHEA:38439]
  all-trans-retinol + hexadecanoyl-CoA = all-trans-retinyl hexadecanoate + CoA [RHEA:38175]
  an acyl-CoA + a 1,2-diacyl-sn-glycerol = a triacyl-sn-glycerol + CoA [RHEA:10868]
  1,3-di-(9Z-octadecenoyl)-glycerol + (9Z)-octadecenoyl-CoA = 1,2,3-tri-(9Z-octadecenoyl)-glycerol + CoA [RHEA:38435]
Member: diacylglycerol kinase (ATP) (EC 2.7.1.107). Genes: ENSACIG00000003894.1 (A0A3Q0R449), ENSACIG00000006953.1 (A0A3Q0REK9), ENSACIG00000007555.1 (A0A3Q0RLW3), ENSACIG00000017798.1 (A0A3Q0SIQ2), ENSACIG00000023456.1 (A0A3Q0T652)
  1,2-di-(9Z-octadecenoyl)-sn-glycerol + ATP = 1,2-di-(9Z-octadecenoyl)-sn-glycero-3-phosphate + ADP + H(+) [RHEA:40327]
  a 1,2-diacyl-sn-glycerol + ATP = a 1,2-diacyl-sn-glycero-3-phosphate + ADP + H(+) [RHEA:10272]
Member: diacylglycerol kinase (ATP) (EC 2.7.1.107). Genes: ENSACIG00000017931.1 (A0A3Q0SJD7), ENSACIG00000022618.1 (A0A3Q0T5C4)
  1,2-di-(9Z-octadecenoyl)-sn-glycerol + ATP = 1,2-di-(9Z-octadecenoyl)-sn-glycero-3-phosphate + ADP + H(+) [RHEA:40327]
  a 1,2-diacyl-sn-glycerol + ATP = a 1,2-diacyl-sn-glycero-3-phosphate + ADP + H(+) [RHEA:10272]
  1-octadecanoyl-2-(5Z,8Z,11Z,14Z-eicosatetraenoyl)-sn-glycerol + ATP = 1-octadecanoyl-2-(5Z,8Z,11Z,14Z-eicosatetraenoyl)-sn-glycero-3-phosphate + ADP + H(+) [RHEA:40323]
  1,2-didecanoyl-sn-glycerol + ATP = 1,2-didecanoyl-sn-glycero-3-phosphate + ADP + H(+) [RHEA:43428]
Member: diacylglycerol kinase (ATP) (EC 2.7.1.107); alkylglycerol kinase (EC 2.7.1.93). Genes: ENSACIG00000013521.1 (A0A3Q0SAJ1)
  1,2-di-(9Z-octadecenoyl)-sn-glycerol + ATP = 1,2-di-(9Z-octadecenoyl)-sn-glycero-3-phosphate + ADP + H(+) [RHEA:40327]
  a 1,2-diacyl-sn-glycerol + ATP = a 1,2-diacyl-sn-glycero-3-phosphate + ADP + H(+) [RHEA:10272]
  1-octadecanoyl-2-(5Z,8Z,11Z,14Z-eicosatetraenoyl)-sn-glycerol + ATP = 1-octadecanoyl-2-(5Z,8Z,11Z,14Z-eicosatetraenoyl)-sn-glycero-3-phosphate + ADP + H(+) [RHEA:40323]
  1,2-didecanoyl-sn-glycerol + ATP = 1,2-didecanoyl-sn-glycero-3-phosphate + ADP + H(+) [RHEA:43428]
  a 1-O-alkyl-sn-glycerol + ATP = a 1-O-alkyl-sn-glycero-3-phosphate + ADP + H(+) [RHEA:16937]
  1-O-alkyl-2-acyl-sn-glycerol + ATP = 1-O-alkyl-2-acyl-sn-glycero-3-phosphate + ADP + H(+) [RHEA:44072]
  1-O-hexadecyl-2-acetyl-sn-glycerol + ATP = 1-O-hexadecyl-2-acetyl-sn-glycero-3-phosphate + ADP + H(+) [RHEA:41676]
  1-O-hexadecyl-sn-glycerol + ATP = 1-O-hexadecyl-sn-glycero-3-phosphate + ADP + H(+) [RHEA:41672]
  1-O-hexadecyl-2-(5Z,8Z,11Z,14Z-eicosatetraenoyl)-sn-glycerol + ATP = 1-O-hexadecyl-2-(5Z,8Z,11Z,14Z-eicosatetraenoyl)-sn-glycero-3-phosphate + ADP + H(+) [RHEA:40403]
  1-hexadecanoyl-2-(9Z-octadecenoyl)-sn-glycerol + ATP = 1-hexadecanoyl-2-(9Z-octadecenoyl)-sn-glycero-3-phosphate + ADP + H(+) [RHEA:43416]
  1-O-hexadecyl-2-(9Z-octadecenoyl)-sn-glycerol + ATP = 1-O-hexadecyl-2-(9Z-octadecenoyl)-sn-glycero-3-phosphate + ADP + H(+) [RHEA:40407]
  1,2-dihexadecanoyl-sn-glycerol + ATP = 1,2-dihexadecanoyl-sn-glycero-3-phosphate + ADP + H(+) [RHEA:63324]
  2-(9Z-octadecenoyl)-glycerol + ATP = 2-(9Z-octadecenoyl)-sn-glycero-3-phosphate + ADP + H(+) [RHEA:63328]
Member: diacylglycerol kinase (ATP) (EC 2.7.1.107); acylglycerol kinase (EC 2.7.1.94); ceramide kinase (EC 2.7.1.138). Genes: ENSACIG00000010419.1 (A0A3Q0RSG3)
  1,2-di-(9Z-octadecenoyl)-sn-glycerol + ATP = 1,2-di-(9Z-octadecenoyl)-sn-glycero-3-phosphate + ADP + H(+) [RHEA:40327]
  a 1,2-diacyl-sn-glycerol + ATP = a 1,2-diacyl-sn-glycero-3-phosphate + ADP + H(+) [RHEA:10272]
  1-(9Z-octadecenoyl)-sn-glycerol + ATP = 1-(9Z-octadecenoyl)-sn-glycero-3-phosphate + ADP + H(+) [RHEA:41079]
  a monoacylglycerol + ATP = a monoacyl-sn-glycero-3-phosphate + ADP + H(+) [RHEA:19293]
  a 2-acylglycerol + ATP = a 2-acyl-sn-glycerol 3-phosphate + ADP + H(+) [RHEA:39847]
  a 1-acyl-sn-glycerol + ATP = a 1-acyl-sn-glycero-3-phosphate + ADP + H(+) [RHEA:33747]
  1-(5Z,8Z,11Z,14Z-eicosatetraenoyl)-sn-glycerol + ATP = 1-(5Z,8Z,11Z,14Z-eicosatetraenoyl)-sn-glycero-3-phosphate + ADP + H(+) [RHEA:43328]
  an N-acylsphing-4-enine + ATP = an N-acylsphing-4-enine 1-phosphate + ADP + H(+) [RHEA:17929]
  1-hexadecanoyl-sn-glycerol + ATP = 1-hexadecanoyl-sn-glycero-3-phosphate + ADP + H(+) [RHEA:43308]
  N-(hexanoyl)sphing-4-enine + ATP = N-hexanoylsphing-4-enine 1-phosphate + ADP + H(+) [RHEA:43312]
  2-(5Z,8Z,11Z,14Z-eicosatetraenoyl)-glycerol + ATP = 2-(5Z,8Z,11Z,14Z-eicosatetraenoyl)-sn-glycero-3-phosphate + ADP + H(+) [RHEA:43316]
Member: diacylglycerol kinase (ATP) (EC 2.7.1.107); acylglycerol kinase (EC 2.7.1.94); ceramide kinase (EC 2.7.1.138). Genes: ENSACIG00000010419.1 (A0A3Q0RVB6)
  1,2-di-(9Z-octadecenoyl)-sn-glycerol + ATP = 1,2-di-(9Z-octadecenoyl)-sn-glycero-3-phosphate + ADP + H(+) [RHEA:40327]
  a 1,2-diacyl-sn-glycerol + ATP = a 1,2-diacyl-sn-glycero-3-phosphate + ADP + H(+) [RHEA:10272]
  1-(9Z-octadecenoyl)-sn-glycerol + ATP = 1-(9Z-octadecenoyl)-sn-glycero-3-phosphate + ADP + H(+) [RHEA:41079]
  1-hexadecanoyl-sn-glycerol + ATP = 1-hexadecanoyl-sn-glycero-3-phosphate + ADP + H(+) [RHEA:43308]
  N-(hexanoyl)sphing-4-enine + ATP = N-hexanoylsphing-4-enine 1-phosphate + ADP + H(+) [RHEA:43312]
  2-(5Z,8Z,11Z,14Z-eicosatetraenoyl)-glycerol + ATP = 2-(5Z,8Z,11Z,14Z-eicosatetraenoyl)-sn-glycero-3-phosphate + ADP + H(+) [RHEA:43316]
  a 2-acylglycerol + ATP = a 2-acyl-sn-glycerol 3-phosphate + ADP + H(+) [RHEA:39847]
  a monoacylglycerol + ATP = a monoacyl-sn-glycero-3-phosphate + ADP + H(+) [RHEA:19293]
  an N-acylsphing-4-enine + ATP = an N-acylsphing-4-enine 1-phosphate + ADP + H(+) [RHEA:17929]
  a 1-acyl-sn-glycerol + ATP = a 1-acyl-sn-glycero-3-phosphate + ADP + H(+) [RHEA:33747]
  1-(5Z,8Z,11Z,14Z-eicosatetraenoyl)-sn-glycerol + ATP = 1-(5Z,8Z,11Z,14Z-eicosatetraenoyl)-sn-glycero-3-phosphate + ADP + H(+) [RHEA:43328]
